Organism: Rattus norvegicus (translated from human by orthology)

Regulation collected from pathway and interaction resources:
- Akt1 (RAC-alpha serine/threonine-protein kinase) inhibits [this gene product] [ACSN, HPRD, InnateDB, PhosphoSite, SIGNOR, iPTMnet, phosphoELM; PMID 17535800, 17680028, 20214616, 20398329, 9859994]
- A6KCI3 activates [this gene product] [SPIKE; PMID 12527906]
- Map3k10 (Mitogen-activated protein kinase kinase kinase 10) acts on [this gene product] [HPRD, PhosphoPoint; PMID 14504284]
- Map3k11 (Mitogen-activated protein kinase kinase kinase 11) acts on [this gene product] [HPRD, PhosphoPoint; PMID 14504284]
- Map3k12 acts on [this gene product] [HPRD, PhosphoPoint; PMID 14504284]
- Map3k9 acts on [this gene product] [HPRD, PhosphoPoint; PMID 14504284]
- A6KCI3 represses transcription of [this gene product] [ExTRI, NTNU.Curated; PMID 12527906]
- Foxp3 regulates transcription of [this gene product] [HTRIdb; PMID 20554955]
- Phosphorylation at Ser305 by Akt2 [SIGNOR; PMID 17535800]; Akt1 [HPRD, PhosphoSite, SIGNOR, phosphoELM; PMID 17535800]
- Binding partners, no direction known: A0A8I5Y5L2 [BioGRID, InnateDB, Lit-BM-17, SPIKE; PMID 22128169, 17535800, 20696164, 20936779]; A0A8I6APD1 [HPRD, LMPID; PMID 16230351]; Adam15 [DOMINO, HPRD; PMID 16374509]; Map4k3 [SPIKE; PMID 20936779]; Pak2 [DOMINO, HPRD; PMID 16374509]; Sema6a [HPRD, SPIKE; PMID 12421765, 17145710]; Siah2 [HINT, IntAct, Lit-BM-17; PMID 21586138, 25438054]

Target: Sh3rf1
Identifier: Q71F54
Protein name: E3 ubiquitin-protein ligase SH3RF1